L-arginine biosynthesis in Kribbella jiaozuonensis

Class: Amino-acid biosynthesis. Proteins placed by automatic annotation (unreviewed entries).

Sub-pathway: N(2)-acetyl-L-ornithine from L-glutamate
Step 1 of 4: amino-acid N-acetyltransferase (EC 2.3.1.1); glutamate N-acetyltransferase (EC 2.3.1.35). Genes: argJ (FDA38_32070, A0A4U3LHU6)
  L-glutamate + acetyl-CoA = N-acetyl-L-glutamate + CoA + H(+) [RHEA:24292]
  N(2)-acetyl-L-ornithine + L-glutamate = N-acetyl-L-glutamate + L-ornithine [RHEA:15349]
Step 2 of 4: acetylglutamate kinase (EC 2.7.2.8). Genes: argB (FDA38_32065, A0A4U3LJ44)
  N-acetyl-L-glutamate + ATP = N-acetyl-L-glutamyl 5-phosphate + ADP [RHEA:14629]
Step 3 of 4: N-acetyl-gamma-glutamyl-phosphate reductase (EC 1.2.1.38). Genes: argC (FDA38_32075, A0A4U3LHQ1)
  N-acetyl-L-glutamate 5-semialdehyde + phosphate + NADP(+) = N-acetyl-L-glutamyl 5-phosphate + NADPH + H(+) [RHEA:21588]
Step 4 of 4: acetylornithine transaminase (EC 2.6.1.11). Genes: argD (FDA38_32060, A0A4U3LHJ2)
  N(2)-acetyl-L-ornithine + 2-oxoglutarate = N-acetyl-L-glutamate 5-semialdehyde + L-glutamate [RHEA:18049]

Sub-pathway: carbamoyl phosphate from bicarbonate
Step 1 of 1: carbamoyl-phosphate synthase (glutamine-hydrolyzing) (EC 6.3.5.5). Genes: carA (FDA38_30210, A0A4U3LLN4)
  hydrogencarbonate + L-glutamine + 2 ATP + H2O = carbamoyl phosphate + L-glutamate + 2 ADP + phosphate + 2 H(+) [RHEA:18633]
  L-glutamine + H2O = L-glutamate + NH4(+) [RHEA:15889]
Step 1 of 1: carbamoyl-phosphate synthase (glutamine-hydrolyzing) (EC 6.3.5.5); carbamoyl-phosphate synthase (ammonia) (EC 6.3.4.16). Genes: carB (FDA38_30205, A0A4U3LLZ0)
  hydrogencarbonate + L-glutamine + 2 ATP + H2O = carbamoyl phosphate + L-glutamate + 2 ADP + phosphate + 2 H(+) [RHEA:18633]
  hydrogencarbonate + NH4(+) + 2 ATP = carbamoyl phosphate + 2 ADP + phosphate + 2 H(+) [RHEA:18029]

Sub-pathway: L-arginine from L-ornithine and carbamoyl phosphate
Step 2 of 3: argininosuccinate synthase (EC 6.3.4.5). Genes: argG (FDA38_14760, A0A4U3LUW5)
  L-citrulline + L-aspartate + ATP = 2-(N(omega)-L-arginino)succinate + AMP + diphosphate + H(+) [RHEA:10932]
Step 3 of 3: argininosuccinate lyase (EC 4.3.2.1). Genes: argH (FDA38_32045, A0A4U3LHJ1)
  2-(N(omega)-L-arginino)succinate = fumarate + L-arginine [RHEA:24020]

Not placed at a step:
Other members. Genes: argR (FDA38_32050, A0A4U3LL27)
